Propanoate metabolism - Andrographis paniculata
KEGG pathway apan00640
Organism: Andrographis paniculata (Eukaryotes > Plants > Eudicots > Acanthus family)
Projected from a reference pathway through KEGG orthologs, so not all of it need apply to this organism.
Class: Metabolism > Carbohydrate metabolism

Malonate semialdehyde pathway, propanoyl-CoA => acetyl-CoA (module M00013, partly present)
(1) Propanoyl-CoA <=> Propenoyl-CoA. Propanoyl-CoA + Oxygen <=> Propenoyl-CoA + Hydrogen peroxide (R12356, EC 1.3.3.6). Catalysed by acyl-CoA oxidase: 127240284, 127240590, 127251093, 127255523, 127265897.
(2) Propenoyl-CoA <=> 3-Hydroxypropionyl-CoA. 3-Hydroxypropionyl-CoA <=> Propenoyl-CoA + H2O (R03045, EC 4.2.1.17). Catalysed by enoyl-CoA hydratase: 127249103.
(3) 3-Hydroxypropionyl-CoA => 3-Hydroxypropanoate. 3-Hydroxypropanoate + CoA <=> 3-Hydroxypropionyl-CoA + H2O (R03158, EC 3.1.2.4). Catalysed by 3-hydroxyisobutyryl-CoA hydrolase: 127243611, 127246393, 127247081, 127262581, 127264044.
(4) 3-Hydroxypropanoate <=> 3-Oxopropanoate. 3-Hydroxypropanoate + NAD+ <=> 3-Oxopropanoate + NADH + H+ (R01608, EC 1.1.1.59). Catalysed by 3-hydroxyisobutyrate/3-hydroxypropionate dehydrogenase: 127249660.
(5) 3-Oxopropanoate => Acetyl-CoA. 3-Oxopropanoate + CoA + NAD+ <=> Acetyl-CoA + CO2 + NADH + H+ (R00705, EC 1.2.1.18, 1.2.1.27). Catalysed by malonate-semialdehyde dehydrogenase (acetylating) / methylmalonate-semialdehyde dehydrogenase: 127259550, 127262497. Alternatively: 3-Oxopropanoate + CoA + NADP+ <=> Acetyl-CoA + CO2 + NADPH + H+ (R00706, EC 1.2.1.18). Catalysed by malonate-semialdehyde dehydrogenase (acetylating) / methylmalonate-semialdehyde dehydrogenase: 127259550, 127262497.

Further reactions
  (2S,3R)-3-Hydroxybutane-1,2,3-tricarboxylate <=> Succinate. (2S,3R)-3-Hydroxybutane-1,2,3-tricarboxylate <=> Pyruvate + Succinate (R00409, EC 4.1.3.30). Catalysed by isocitrate/methylisocitrate lyase: 127265903.
  Propanoyl-CoA <=> Propionyladenylate. Propionyladenylate + CoA <=> AMP + Propanoyl-CoA (R00926, EC 6.2.1.1). Catalysed by acetyl-CoA synthetase: 127243002.
  Propionyladenylate <=> Propanoate. ATP + Propanoate <=> Diphosphate + Propionyladenylate (R01354, EC 6.2.1.1). Catalysed by acetyl-CoA synthetase: 127243002.
  Thiamin diphosphate + 2-Oxobutanoate => 2-(alpha-Hydroxypropyl)thiamine diphosphate. 2-Oxobutanoate + Thiamin diphosphate <=> 2-(alpha-Hydroxypropyl)thiamine diphosphate + CO2 (R10996, EC 1.2.4.4). Catalysed by 2-oxoisovalerate dehydrogenase E1 component subunit alpha: 127248796, 127256862; 2-oxoisovalerate dehydrogenase E1 component subunit beta: 127252095.
  2-(alpha-Hydroxypropyl)thiamine diphosphate + Enzyme N6-(lipoyl)lysine <=> Enzyme N6-(S-propyldihydrolipoyl)lysine + Thiamin diphosphate (R10997, EC 1.2.4.4). Catalysed by 2-oxoisovalerate dehydrogenase E1 component subunit alpha: 127248796, 127256862; 2-oxoisovalerate dehydrogenase E1 component subunit beta: 127252095.
  Enzyme N6-(S-propyldihydrolipoyl)lysine => Enzyme N6-(dihydrolipoyl)lysine + Propanoyl-CoA. Propanoyl-CoA + Enzyme N6-(dihydrolipoyl)lysine <=> CoA + Enzyme N6-(S-propyldihydrolipoyl)lysine (R10998, EC 2.3.1.168). Catalysed by 2-oxoisovalerate dehydrogenase E2 component (dihydrolipoyl transacylase): 127249192.
  Enzyme N6-(dihydrolipoyl)lysine => Enzyme N6-(lipoyl)lysine. Enzyme N6-(dihydrolipoyl)lysine + NAD+ <=> Enzyme N6-(lipoyl)lysine + NADH + H+ (R07618, EC 1.8.1.4). Catalysed by dihydrolipoyl dehydrogenase: 127250125, 127250682, 127261244.
  Acetyl-CoA => Malonyl-CoA. ATP + Acetyl-CoA + HCO3- <=> ADP + Orthophosphate + Malonyl-CoA (R00742, EC 6.4.1.2). Catalysed by acetyl-CoA carboxylase, biotin carboxylase subunit: 127261182; acetyl-CoA carboxylase carboxyl transferase subunit beta: 127261495; acetyl-CoA carboxylase biotin carboxyl carrier protein: 127243979, 127263196, 127266375; acetyl-CoA carboxylase / biotin carboxylase 1: 127246990.
  Malonyl-CoA => Acetyl-CoA. Malonyl-CoA <=> Acetyl-CoA + CO2 (R00233, EC 4.1.1.9). Catalysed by malonyl-CoA decarboxylase: 127254591.
  (S)-Methylmalonate semialdehyde => Propanoyl-CoA. (S)-Methylmalonate semialdehyde + CoA + NAD+ <=> Propanoyl-CoA + CO2 + NADH + H+ (R00935, EC 1.2.1.27). Catalysed by malonate-semialdehyde dehydrogenase (acetylating) / methylmalonate-semialdehyde dehydrogenase: 127259550, 127262497.
  Succinate <=> Succinyl-CoA. GTP + Succinate + CoA <=> GDP + Orthophosphate + Succinyl-CoA (R00432, EC 6.2.1.4). Catalysed by succinyl-CoA synthetase alpha subunit: 127241514, 127245095; succinyl-CoA synthetase beta subunit: 127242906, 127258772.
  2-Hydroxybutanoic acid <=> 2-Oxobutanoate. 2-Hydroxybutanoic acid + NAD+ <=> 2-Oxobutanoate + NADH + H+ (R01000, EC 1.1.1.27). Catalysed by L-lactate dehydrogenase: 127240703.

Other genes on the map
  127248618: acetyl-coenzyme
  127252215: acetyl-coenzyme
